# RNA biosynthesis > transcriptional regulation > NF-Y transcription factor complex > component NF-YB

Organism: Physcomitrium patens
Source: MapMan bin assignment (MapMan store resource 542)

Genes assigned to this bin (5):
pp3c12_3580v3.1 pp3c15_5200v3.1 pp3c17_470v3.1 pp3c3_14260v3.1 pp3c9_14800v3.1

Identifier: 15.5.49.2
Parent bin: RNA biosynthesis > transcriptional regulation > NF-Y transcription factor complex
